Vancomycin resistance - Thalassospira tepidiphila
KEGG pathway ttb01502
Organism: Thalassospira tepidiphila (Prokaryotes > Bacteria > Alphaproteobacteria > Thalassospira)
The steps and any description are KEGG's general ones. This genome's genes are matched to them by orthology.
Only part of this genome's gene assignments is listed here.
Class: Human Diseases > Drug resistance: antimicrobial

## Genes
  mraY (MACH01_28800): phospho-N-acetylmuramoyl-pentapeptide-transferase [K01000; EC 2.7.8.13]
  alr (MACH01_11970): alanine racemase [K01775; EC 5.1.1.1]
  ddl (MACH01_28860): D-alanine-D-alanine ligase [K01921; EC 6.3.2.4]
  murF (MACH01_28790): UDP-N-acetylmuramoyl-tripeptide--D-alanyl-D-alanine ligase [K01929; EC 6.3.2.10]
  murG (MACH01_28830): UDP-N-acetylglucosamine--N-acetylmuramyl-(pentapeptide) pyrophosphoryl-undecaprenol N-acetylglucosamine transferase [K02563; EC 2.4.1.227]
  ddpX (MACH01_38240): zinc D-Ala-D-Ala dipeptidase [K08641; EC 3.4.13.22]
